Organism: Rickettsia argasii T170-B. Proteins placed by automatic annotation (unreviewed entries).

Sub-pathway: 3-deoxy-D-manno-octulosonate from D-ribulose 5-phosphate
Step 2 of 3: 3-deoxy-8-phosphooctulonate synthase (EC 2.5.1.55). Genes: kdsA (RAT170B_1447, A0A0F3RDI0)
  D-arabinose 5-phosphate + phosphoenolpyruvate + H2O = 3-deoxy-alpha-D-manno-2-octulosonate-8-phosphate + phosphate [RHEA:14053]

Pathway: 3-deoxy-D-manno-octulosonate biosynthesis (carbohydrate biosynthesis) in Rickettsia argasii T170-B.
